L-phenylalanine biosynthesis in Tuber magnatum

Class: Amino-acid biosynthesis. Proteins placed by automatic annotation (unreviewed entries).

Sub-pathway: phenylpyruvate from prephenate
Step 1 of 1: prephenate dehydratase (EC 4.2.1.51). Genes: C7212DRAFT_190671 (A0A317STD8)
  prephenate + H(+) = 3-phenylpyruvate + CO2 + H2O [RHEA:21648]
